Organism: Zea mays
Source: MaizeCyc Gramene table (computationally predicted pathway/genome database)
The source copy stores no step order; order and directions below are inferred from shared metabolites.

Steps:
1. ADP + a reduced thioredoxin => dADP + an oxidized thioredoxin + H2O (EC 1.17.4.1)
   enzyme: Ribonucleoside-diphosphate reductase, encoded by GBWI-62703, GBWI-51469, GBWI-61896, GBWI-78436
   enzyme: ribonucleoside-diphosphate reductase, encoded by GBWI-73741
2. ATP + dADP => ADP + dATP (EC 2.7.4.6)
   enzyme: Nucleoside-diphosphate kinase, encoded by GBWI-55384, GBWI-84308, GBWI-64228, GBWI-70523, GBWI-59965, GBWI-78758, GBWI-49291, GBWI-48844, GBWI-79613
   enzyme: nucleoside diphosphate kinase, encoded by GBWI-72772, GBWI-79657, GBWI-72770, GBWI-72764, GBWI-78174, GBWI-52807, GBWI-72767, GBWI-72765, GBWI-72768
3. L-aspartate + IMP + GTP => adenylosuccinate + phosphate + GDP + 2 H+ (EC 6.3.4.4)
   enzyme: Adenylosuccinate synthase, encoded by GBWI-64767, GBWI-50672, GBWI-65555, GBWI-84399, GBWI-82242, GBWI-77910, GBWI-77909, GBWI-50651, GBWI-66086, GBWI-87118, GBWI-82671
   enzyme: Thiosulfate sulfurtransferase, encoded by GBWI-49802
4. adenylosuccinate => AMP + fumarate (EC 4.3.2.2)
   enzyme: Fumarate hydratase, encoded by GBWI-68983, GBWI-83630
   enzyme: Adenylosuccinate lyase, encoded by GBWI-53339, GBWI-83514
   enzyme: Argininosuccinate lyase, encoded by GBWI-53385
5. ATP [in] + H2O [in] + 3 H+ [in] <=> ADP [in] + phosphate [in] + 4 H+ [out] (EC 7.1.2.2; location: inner membrane (sensu Gram-negative Bacteria))
   enzyme: H(+)-transporting two-sector ATPase, encoded by GBWI-61482, GBWI-82937, GBWI-76671, GBWI-71622, GBWI-80946, GBWI-78709, GBWI-48513, GBWI-85215, GBWI-56466, GBWI-56182, GBWI-48164, GBWI-56531, GBWI-53254, GBWI-67159, GBWI-81154, GBWI-58942, GBWI-58941, GBWI-76930, GBWI-87347, GBWI-53720, GBWI-81964, GBWI-82934, GBWI-53824, GBWI-58047, GBWI-77270, GBWI-73407, GBWI-53774, GBWI-68715, GBWI-84653, GBWI-52324, GBWI-76150, GBWI-59991, GBWI-77003, GBWI-63622, GBWI-52147, GBWI-60042, GBWI-78525, GBWI-71085, GBWI-77049, GBWI-84467, GBWI-73164, GBWI-56671, GBWI-56503, GBWI-48259, GBWI-80915, GBWI-52179, GBWI-77601, GBWI-52313, GBWI-49159, GBWI-64743, GBWI-52569, GBWI-50271, GBWI-56528, GBWI-81679, GBWI-76400, GBWI-80947, GBWI-77243, GBWI-71687, GBWI-73146, GBWI-49148, GBWI-81015, GBWI-87012, GBWI-77052, GBWI-69295, GBWI-71343, GBWI-82330, GBWI-60136, GBWI-58944, GBWI-62233, GBWI-62232, GBWI-78431
   enzyme: Nucleoside-triphosphatase, encoded by GBWI-66348, GBWI-72741
   enzyme: Proton-exporting ATPase, encoded by GBWI-85756, GBWI-55175, GBWI-80887, GBWI-48166, GBWI-62399, GBWI-85761, GBWI-52372, GBWI-63890, GBWI-76546, GBWI-63997
   enzyme: hydrogen ion transporting ATP synthase activity, rotational mechanism, encoded by GBWI-65843, GBWI-56938
   enzyme: proton-transporting ATPase activity, rotational mechanism, encoded by GBWI-55002, GBWI-49311, GBWI-52618, GBWI-81384, GBWI-60726, GBWI-50343, GBWI-55795, GBWI-79584, GBWI-86478
   enzyme: ATP synthase gamma subunit1, encoded by GBWI-68345
   enzyme: ATPase subunit 6, encoded by GBWI-61571
   enzyme: Riboflavin kinase, encoded by GBWI-84337
   enzyme: Inorganic diphosphatase, encoded by GBWI-51429, GBWI-66440
   enzyme: ATP synthase D chain, mitochondrial, encoded by GBWI-85689
   enzyme: ATP synthase B chain, encoded by GBWI-53492
6. ATP + AMP <=> 2 ADP (EC 2.7.4.3)
   enzyme: adenylate kinase, encoded by GBWI-81270, GBWI-88117, GBWI-66983
   enzyme: Adenylate kinase, encoded by GBWI-76754, GBWI-77414, GBWI-77415, GBWI-77417, GBWI-60994, GBWI-77413, GBWI-48994, GBWI-61057, GBWI-82370, GBWI-74625, GBWI-50983
   enzyme: dTMP kinase, encoded by GBWI-70061
   enzyme: Shikimate kinase, encoded by GBWI-58449

Genes (157): GBWI-62703, GBWI-51469, GBWI-73741, GBWI-61896, GBWI-78436, GBWI-55384, GBWI-84308, GBWI-72772, GBWI-79657, GBWI-72770, GBWI-72764, GBWI-78174, GBWI-52807, GBWI-64228, GBWI-70523, GBWI-59965, GBWI-78758, GBWI-49291, GBWI-72767, GBWI-48844, GBWI-72765, GBWI-72768, GBWI-79613, GBWI-64767, GBWI-50672, GBWI-65555, GBWI-84399, GBWI-49802, GBWI-82242, GBWI-77910, GBWI-77909, GBWI-50651, GBWI-66086, GBWI-87118, GBWI-82671, GBWI-68983, GBWI-83630, GBWI-53339, GBWI-83514, GBWI-53385, GBWI-61482, GBWI-82937, GBWI-76671, GBWI-71622, GBWI-80946, GBWI-78709, GBWI-66348, GBWI-48513, GBWI-85215, GBWI-56466, GBWI-56182, GBWI-85756, GBWI-48164, GBWI-56531, GBWI-65843, GBWI-55175, GBWI-55002, GBWI-53254, GBWI-67159, GBWI-81154, GBWI-58942, GBWI-58941, GBWI-76930, GBWI-87347, GBWI-68345, GBWI-53720, GBWI-81964, GBWI-61571, GBWI-82934, GBWI-53824, GBWI-58047, GBWI-77270, GBWI-73407, GBWI-53774, GBWI-68715, GBWI-84653, GBWI-52324, GBWI-84337, GBWI-76150, GBWI-59991, GBWI-77003, GBWI-63622, GBWI-80887, GBWI-52147, GBWI-60042, GBWI-78525, GBWI-71085, GBWI-77049, GBWI-48166, GBWI-84467, GBWI-49311, GBWI-62399, GBWI-52618, GBWI-81384, GBWI-51429, GBWI-85689, GBWI-73164, GBWI-56671, GBWI-56503, GBWI-48259, GBWI-85761, GBWI-80915, GBWI-52179, GBWI-77601, GBWI-52313, GBWI-52372, GBWI-56938, GBWI-49159, GBWI-60726, GBWI-72741, GBWI-64743, GBWI-52569, GBWI-50271, GBWI-56528, GBWI-81679, GBWI-76400, GBWI-80947, GBWI-63890, GBWI-77243, GBWI-50343, GBWI-76546, GBWI-71687, GBWI-73146, GBWI-49148, GBWI-66440, GBWI-81015, GBWI-87012, GBWI-63997, GBWI-53492, GBWI-77052, GBWI-69295, GBWI-71343, GBWI-82330, GBWI-60136, GBWI-58944, GBWI-55795, GBWI-62233, GBWI-79584, GBWI-62232, GBWI-78431, GBWI-86478, GBWI-81270, GBWI-88117, GBWI-76754, GBWI-70061, GBWI-77414, GBWI-77415, GBWI-77417, GBWI-58449, GBWI-60994, GBWI-77413, GBWI-66983, GBWI-48994, GBWI-61057, GBWI-82370, GBWI-74625, GBWI-50983

Pathway name: adenosine nucleotides de novo biosynthesis

Identifier: PWY-6126
Pathway class: Purine Nucleotide De Novo Biosynthesis
Linked pathways: IMP -> Inosine-5'-phosphate Biosynthesis
Evidence in the reference record: experimental

Summary (from the reference record of this pathway):
General Background

De novo biosynthesis of purines starts with the synthesis of IMP which can be converted to all other purines. In E. coli IMP is synthesized in a total of 11 enzymatic reactions in which the purine ring is formed by stepwise addition of small molecules to 5-phospho-α-D-ribose-1-phosphate (PRPP). The first five reactions are shown in pathways 5-aminoimidazole ribonucleotide biosynthesis I and 5-aminoimidazole ribonucleotide biosynthesis II which illustrate the alternative use of two phosphoribosylglycinamide formyltransferases encoded by purN and purT. The last six reactions leading to IMP are shown in pathway inosine-5'-phosphate biosynthesis I. IMP can then be converted to guanosine nucleotides as shown in pathway superpathway of guanosine nucleotides de novo biosynthesis II, or adenosine nucleotides as shown in this pathway.

About This Pathway

IMP is converted to adenylo-succinate by the enzyme ADENYLOSUCCINATE-SYN-DIMER (PurA) and the latter compound is converted to the first adenosine nucleotide, AMP, by the AMPSYN-ENZRXN activity of PurB.

AMP is then converted to ADP and subsequently to ATP. The AMP to ADP conversion is catalyzed by adenylate kinase, a specific nucleoside monophosphate kinase. Numerous reactions can convert ADP to ATP and they can be found in multiple pathways including fueling pathways such as anaerobic respiration, TCA-aerobic respiration, fermentation, and glycolysis. However, a major source for this conversion is the ATP synthase / thiamin triphosphate synthase complex, which is membrane bound and utilizes a proton gradient across membranes to phosphorylate ADP. This is the reaction depicted in this pathway.

ADP can also be converted to the deoxy form dADP by either ribonucleoside-diphosphate reductase 1 (NrdAB) or ribonucleoside-diphosphate reductase 2 (NrdEF). dADP is converted to dATP by nucleoside diphosphate kinase (Ndk). Under strictly anaerobic conditions, the ENZRXN0-805 activity of the class III ribonucleotide reductase NrdD can convert ATP to its deoxy form.

In bacteria, genetic studies have indicated that the majority of de novo purine biosynthetic genes are unlinked, but may act as a single unit of regulation controlled by the PurR repressor protein [PMID 2404765].

Review: Jensen, K.F., G. Dandanell, B. Hove-Jensen, and M. Willemoes (2008) "Nucleotides, Nucleosides and Nucleobases" EcoSal 3.6.2
